Organism: Eragrostis curvula
Source: MapMan bin assignment (PLAZA 5.0)

Genes assigned to this bin (2):
- EJB05_29447
- EJB05_29446

MapMan bin: Cell cycle organisation > DNA replication > maturation > ribonuclease H2 complex > subunit A
Identifier: 13.2.4.1.1
Parent bin: Cell cycle organisation > DNA replication > maturation > ribonuclease H2 complex
